# ABC transporters - Leadbettera azotonutricia
KEGG pathway taz02010
Organism: Leadbettera azotonutricia (Prokaryotes > Bacteria > Spirochaetota > Leadbettera)
Projected from a reference pathway through KEGG orthologs, so not all of it need apply to this organism.
Class: Environmental Information Processing > Membrane transport

The ATP-binding cassette (ABC) transporters form one of the largest known protein families, and are widespread in bacteria, archaea, and eukaryotes. They couple ATP hydrolysis to active transport of a wide variety of substrates such as ions, sugars, lipids, sterols, peptides, proteins, and drugs. The structure of a prokaryotic ABC transporter usually consists of three components; typically two integral membrane proteins each having six transmembrane segments, two peripheral proteins that bind and hydrolyze ATP, and a periplasmic (or lipoprotein) substrate-binding protein. Many of the genes for the three components form operons as in fact observed in many bacterial and archaeal genomes. On the other hand, in a typical eukaryotic ABC transporter, the membrane spanning protein and the ATP-binding protein are fused, forming a multi-domain protein with the membrane-spanning domain (MSD) and the nucleotide-binding domain (NBD).

## Interactions and regulation (reference wiring, genes placed by orthology)
* Sulfate/Thiosulfate is linked to the complex of TREAZ_1734 [cysA] + cysW + cysT + TREAZ_1737 [cysP] (relation type not given).
* Orthophosphate is linked to the complex of pstB + pstA + pstC + TREAZ_2297 [pstS] (relation type not given).
* Alkanesulfonate is linked to the complex of TREAZ_1501 [ssuB] + TREAZ_1500 [ssuC] + TREAZ_1499 [ssuA] (relation type not given).
* L-Aspartate/L-Glutamate/L-Glutamine is linked to the complex of TREAZ_1339 [peb1A] + TREAZ_1337 [peb1B]/TREAZ_1338 [peb1B] + TREAZ_1340 [peb1C] (relation type not given).
* Spermidine/Putrescine is linked to the complex of TREAZ_1409 [potA]/TREAZ_3006 [potA] + TREAZ_1410 [potB]/TREAZ_3005 [potB] + TREAZ_1411 [potC]/TREAZ_3004 [potC] + TREAZ_1412 [potD]/TREAZ_3003 [potD] (relation type not given).
* Fe3+ is linked to the complex of TREAZ_0648 [afuC] + TREAZ_0647 [afuB] + TREAZ_0649 [afuA] (relation type not given).
* Molybdate is linked to modA (relation type not given).
* L-Cystine is linked to the complex of TREAZ_0562 [tcyC] + TREAZ_0563 [tcyB] (relation type not given).
* Lipoprotein is linked to the complex of lolD + TREAZ_0012 [lolC_E_F]/TREAZ_0014 [lolC_E_F] (relation type not given).
* Lipopolysaccharide is linked to the complex of TREAZ_1873 [lptB] + TREAZ_0538 [lptG] + TREAZ_0539 [lptF] (relation type not given).
* Maltose/Maltodextrin is linked to TREAZ_1556 [msmX]/TREAZ_2112 [msmX] (relation type not given).
* Galactose oligosaccharide/Cyclomaltodextrin/Maltodextrin is linked to TREAZ_1556 [msmX]/TREAZ_2112 [msmX] (relation type not given).
* L-Valine/L-Leucine/L-Isoleucine is linked to the complex of TREAZ_1326 [livF] + TREAZ_1325 [livG]/TREAZ_3389 [livG] + TREAZ_1324 [livM]/TREAZ_3388 [livM] + TREAZ_1323 [livH]/TREAZ_3387 [livH] + TREAZ_1322 [livK]/TREAZ_3386 [livK] (relation type not given).
* Melibiose/Raffinose/Isomaltotriose is linked to the complex of TREAZ_1556 [msmX]/TREAZ_2112 [msmX] + TREAZ_0188 [msmG] group (TREAZ_0188 [msmG], TREAZ_0971 [msmG], TREAZ_2071 [msmG], TREAZ_2533 [msmG], TREAZ_2895 [msmG], TREAZ_3253 [msmG]) + TREAZ_0189 [msmF] group (TREAZ_0189 [msmF], TREAZ_0972 [msmF], TREAZ_2072 [msmF], TREAZ_2896 [msmF], TREAZ_3252 [msmF]) + TREAZ_0190 [msmE] group (TREAZ_0190 [msmE], TREAZ_0973 [msmE], TREAZ_2073 [msmE], TREAZ_2082 [msmE], TREAZ_2530 [msmE], TREAZ_2897 [msmE], TREAZ_3251 [msmE]) (relation type not given).
* Lactose/L-Arabinose is linked to the complex of TREAZ_2346 [lacG] + TREAZ_2348 [lacF] + TREAZ_2349 [lacE] (relation type not given).
* Mannitol/D-Sorbitol is linked to TREAZ_1556 [msmX]/TREAZ_2112 [msmX] (relation type not given).
* D-Methionine is linked to the complex of TREAZ_3096 [metN]/TREAZ_3204 [metN]/TREAZ_3551 [metN] + TREAZ_3095 [metI]/TREAZ_3206 [metI]/TREAZ_3550 [metI] + metQ_2/metQ_1/TREAZ_3202 [metQ] (relation type not given).
* Sucrose/Maltose/alpha,alpha-Trehalose is linked to TREAZ_1556 [msmX]/TREAZ_2112 [msmX] (relation type not given).
* Pectate/D-Galacturonate is linked to the complex of TREAZ_2627 [togN] + TREAZ_2626 [togM] + TREAZ_2625 [togB] (relation type not given).
* Aldotetraouronic acid is linked to the complex of TREAZ_0197 [lplC] group (TREAZ_0197 [lplC], TREAZ_1578 [lplC], TREAZ_2574 [lplC], TREAZ_2762 [lplC], TREAZ_3259 [lplC]) + TREAZ_0198 [lplB] group (TREAZ_0198 [lplB], TREAZ_1579 [lplB], TREAZ_2575 [lplB], TREAZ_2763 [lplB], TREAZ_3260 [lplB]) + TREAZ_0196 [lplA] group (TREAZ_0196 [lplA], TREAZ_1577 [lplA], TREAZ_2576 [lplA], TREAZ_2761 [lplA], TREAZ_3261 [lplA]) (relation type not given).
* Oligopeptide is linked to the complex of TREAZ_3559 [oppF] + TREAZ_3560 [oppD] + TREAZ_3561 [oppC] + TREAZ_3562 [oppB] + TREAZ_3563 [oppA] (relation type not given).
* Cellobiose is linked to the complex of TREAZ_1556 [msmX]/TREAZ_2112 [msmX] + TREAZ_0991 [cebG]/TREAZ_1842 [cebG] + TREAZ_0992 [cebF]/TREAZ_1841 [cebF] + TREAZ_0993 [cebE]/TREAZ_1840 [cebE] (relation type not given).
* alpha-1,5-L-Arabinobiose/alpha-1,5-L-Arabinotriose/alpha-1,5-L-Arabinotetraose is linked to TREAZ_1556 [msmX]/TREAZ_2112 [msmX] (relation type not given).
* Chitobiose is linked to TREAZ_1556 [msmX]/TREAZ_2112 [msmX] (relation type not given).
* Phospholipid is linked to the complex of TREAZ_1887 [mlaF]/TREAZ_3365 [mlaF] + TREAZ_1886 [mlaE]/TREAZ_3364 [mlaE] + TREAZ_1888 [mlaD]/TREAZ_3366 [mlaD] (relation type not given).
* D-Glucose/D-Mannose is linked to TREAZ_1556 [msmX]/TREAZ_2112 [msmX] (relation type not given).
* Adenosine/Inosine/Uridine is linked to the complex of TREAZ_3557 [bmpA] + TREAZ_3566 [nupC] + TREAZ_3564 [nupA] + TREAZ_3565 [nupB] (relation type not given).
* Zinc cation is linked to the complex of TREAZ_0525 [znuC]/TREAZ_1270 [znuC] + TREAZ_0526 [znuB]/TREAZ_1268 [znuB] + TREAZ_0524 [znuA]/TREAZ_1271 [znuA] (relation type not given).
* Methyl beta-D-galactoside is linked to the complex of TREAZ_2308 [mglA] + TREAZ_2307 [mglC] + TREAZ_2309 [mglB] (relation type not given).
* D-Xylose is linked to TREAZ_1865 [xylF] (relation type not given).
* AI-2/D-Ribose/D-Xylose is linked to the complex of TREAZ_0832 [rbsA] group (TREAZ_0832 [rbsA], TREAZ_1012 [rbsA], TREAZ_2013 [rbsA], TREAZ_2321 [rbsA]) + TREAZ_0831 [rbsC] group (TREAZ_0831 [rbsC], TREAZ_1011 [rbsC], TREAZ_2014 [rbsC], TREAZ_2320 [rbsC]) + TREAZ_0833 [rbsB] group (TREAZ_0833 [rbsB], TREAZ_1013 [rbsB], TREAZ_1804 [rbsB], TREAZ_2015 [rbsB]) (relation type not given).
* Biotin is linked to the complex of TREAZ_0444 [bioN] + TREAZ_0445 [bioM] + TREAZ_0446 [bioY] (relation type not given).
* D-Rhamnose is linked to the complex of TREAZ_0031 [rhaT] + TREAZ_0029 [rhaQ] + TREAZ_0030 [rhaP] + TREAZ_0028 [rhaS]/TREAZ_2169 [rhaS] (relation type not given).
* AI-2 is linked to TREAZ_0158 [lsrB] (relation type not given).
* Biotin is linked to the complex of TREAZ_0731 [ecfT]/TREAZ_1261 [ecfT] + TREAZ_0446 [bioY] (relation type not given).
* sn-Glycerol 3-phosphate is linked to the complex of TREAZ_1429 [ugpE] + TREAZ_1430 [ugpA] + TREAZ_1428 [ugpB] (relation type not given).

## Genes
* TREAZ_1737: sulfate-binding protein (Sulfate starvation-induced protein2) (SSI2) [K02048, K23163]
* cysT (TREAZ_1736): sulfate ABC transporter, permease protein CysT [K02046]
* cysW (TREAZ_1735): sulfate ABC transporter, permease protein CysW [K02047]
* TREAZ_1734: sulfate/thiosulfate import ATP-binding protein CysA [K02045; EC 7.3.2.3]
* TREAZ_1499: extracellular solute-binding protein, family 3 [K15553]
* TREAZ_1500: ABC transporter, permease protein [K15554]
* TREAZ_1501: nitrate transport ATP-binding protein NrtC [K15555; EC 7.6.2.14]
* modA (TREAZ_3229): molybdate ABC transporter, periplasmic molybdate-binding protein [K02020]
* TREAZ_0649: putative ABC transporter, substrate-binding protein [K02012]
* TREAZ_0647: putative transport system permease, iron [K02011]
* TREAZ_0648: spermidine/putrescine import ATP-binding protein PotA [K02010; EC 7.2.2.7]
* TREAZ_1412: spermidine/putrescine-binding periplasmic protein [K11069]
* TREAZ_3003: putative spermidine/putrescine ABC transporter, periplasmic spermidine/putrescine-binding protein [K11069]
* TREAZ_1411: spermidine/putrescine transport system permease protein PotC [K11070]
* TREAZ_3004: ornithine carbamoyltransferase [K11070]
* TREAZ_1410: spermidine/putrescine transport system permease protein PotB [K11071]
* TREAZ_3005: spermidine/putrescine transport system permease protein PotB [K11071]
* TREAZ_1409: spermidine/putrescine import ATP-binding protein PotA [K11072; EC 7.6.2.11]
* TREAZ_3006: spermidine/putrescine import ATP-binding protein PotA [K11072; EC 7.6.2.11]
* TREAZ_1556: multiple sugar-binding transport ATP-binding protein MsmK [K10112; EC 7.5.2.-]
* TREAZ_2112: ABC transporter, carbohydrate uptake transporter-1 (CUT1) family, ATP-binding protein [K10112; EC 7.5.2.-]
* TREAZ_0190: extracellular solute-binding protein, family 1 [K10117]
* TREAZ_0973: putative bacterial extracellular solute-binding protein [K10117]
* TREAZ_2073: putative extracellular solute-binding protein, family 1 [K10117]
* TREAZ_2082: putative extracellular solute-binding protein family 1 [K10117]
* TREAZ_2530: extracellular solute-binding protein family 1 [K10117]
* TREAZ_2897: putative bacterial extracellular solute-binding protein [K10117]
* TREAZ_3251: extracellular solute-binding protein, family 1 [K10117]
* TREAZ_0189: ABC transporter, permease protein [K10118]
* TREAZ_0972: sugar ABC transporter permease [K10118]
* TREAZ_2072: putative binding-protein-dependent transport systems inner membrane component [K10118]
* TREAZ_2896: sugar ABC transporter permease [K10118]
* TREAZ_3252: ABC transporter, permease protein [K10118]
* TREAZ_0188: ABC transporter, permease protein [K10119]
* TREAZ_0971: ABC transporter, permease protein [K10119]
* TREAZ_2071: sugar ABC transporter, permease protein [K10119]
* TREAZ_2533: response regulator receiver protein [K10119]
* TREAZ_2895: YurM [K10119]
* TREAZ_3253: ABC transporter, permease protein [K10119]
* TREAZ_2349: extracellular solute-binding protein, family 1 [K10188]
* TREAZ_2348: ABC transporter, permease protein [K10189]
* TREAZ_2346: lactose transport system [K10190]
* TREAZ_2625: putative bacterial extracellular solute-binding protein [K10192]
* TREAZ_2626: inner membrane protein [K10193]
* TREAZ_2627: inner membrane protein [K10194]
* TREAZ_0196: putative ABC-type sugar transport system, periplasmic component [K17318]
* TREAZ_1577: bacterial extracellular solute-binding protein [K17318]
* TREAZ_2576: bacterial extracellular solute-binding protein [K17318]
* TREAZ_2761: bacterial extracellular solute-binding protein [K17318]
* TREAZ_3261: bacterial extracellular solute-binding protein [K17318]
* TREAZ_0198: protein LplB [K17319]
* TREAZ_1579: ABC transporter, permease protein [K17319]
* TREAZ_2575: protein LplB [K17319]
* TREAZ_2763: ABC transporter, permease protein [K17319]
* TREAZ_3260: protein LplB [K17319]
* TREAZ_0197: protein LplC [K17320]
* TREAZ_1578: ABC transporter, permease protein [K17320]
* TREAZ_2574: protein LplC [K17320]
* TREAZ_2762: protein LplC [K17320]
* TREAZ_3259: protein LplC [K17320]
* TREAZ_0993: putative extracellular solute-binding protein family 1 [K10240]
* TREAZ_1840: extracellular solute-binding protein, family 1 [K10240]
* TREAZ_0992: L-arabinose ABC transport permease protein [K10241]
* TREAZ_1841: L-arabinose transport system permease protein AraP [K10241]
* TREAZ_0991: ABC transporter, permease protein [K10242]
* TREAZ_1842: ABC transporter, permease protein [K10242]
* TREAZ_1869: ABC transporter [K10546]
* TREAZ_1867: ribose transport system permease protein RbsC [K10547]
* TREAZ_1868: xylose import ATP-binding protein XylG [K10548; EC 7.5.2.-]
* TREAZ_1888: putative Mce family protein [K02067]
* TREAZ_3366: Mce-like protein [K02067]
* TREAZ_1886: ABC amino acid transporter, inner membrane subunit [K02066]
* TREAZ_3364: putative ABC transporter permease protein [K02066]
* TREAZ_1887: putative toluene ABC transporter, ATP-binding protein [K02065]
* TREAZ_3365: putative ABC transporter, ATP-binding protein [K02065]
* TREAZ_3557: basic membrane lipoprotein [K07335]
* TREAZ_3565: inner-membrane translocator [K23535]
* TREAZ_3566: inner-membrane translocator [K23536]
* TREAZ_3564: ribose import ATP-binding protein RbsA 2 [K23537]
* TREAZ_0833: putative monosaccharide-transporting ATPase [K10439]
* TREAZ_1013: conserved hypothetical protein [K10439]
* TREAZ_1804: putative periplasmic binding protein/LacI transcriptional regulator [K10439]
* TREAZ_2015: periplasmic sugar-binding protein [K10439]
* TREAZ_0831: ribose transport system permease protein RbsC [K10440]
* TREAZ_1011: ribose transport system permease protein RbsC [K10440]
* TREAZ_2014: ribose transport system permease protein RbsC [K10440]
* TREAZ_2320: ribose transport system permease protein RbsC [K10440]
* TREAZ_0832: ribose import ATP-binding protein RbsA [K10441; EC 7.5.2.7]
* TREAZ_1012: ribose import ATP-binding protein RbsA [K10441; EC 7.5.2.7]
* TREAZ_2013: ribose import ATP-binding protein RbsA [K10441; EC 7.5.2.7]
* TREAZ_2321: xylose import ATP-binding protein XylG [K10441; EC 7.5.2.7]
* TREAZ_2309: MglB-like protein [K10540]
* TREAZ_2307: galactoside transport system permease protein MglC [K10541]
* TREAZ_2308: galactose/methyl galactoside import ATP-binding protein MglA [K10542; EC 7.5.2.11]
* TREAZ_1865: D-xylose-binding protein [K10543]
* TREAZ_0028: inner-membrane translocator [K10559]
* TREAZ_2169: ABC sugar transporter, periplasmic ligand binding protein [K10559]
* TREAZ_0030: D-ribose high-affinity transport system [K10560]
* TREAZ_0029: ribose transport system permease protein RbsC [K10561]
* TREAZ_0031: ribose import ATP-binding protein RbsA [K10562; EC 7.5.2.-]
* TREAZ_1428: putative glycerol-3-phosphate ABC transporter, periplasmic glycerol-3-phosphate-binding protein [K05813]
* TREAZ_1430: putative glycerol-3-phosphate ABC-transporter, permease component [K05814]
* TREAZ_1429: sugar permease [K05815]
* TREAZ_2297: phosphate ABC transporter [K02040]
* pstC (TREAZ_2298): phosphate ABC transporter, permease protein PstC [K02037]
* pstA (TREAZ_2299): phosphate ABC transporter, permease protein PstA [K02038]
* pstB (TREAZ_2300): phosphate ABC transporter, ATP-binding protein [K02036; EC 7.3.2.1]
* TREAZ_1339: amino acid ABC transporter substrate-binding protein [K10039]
* TREAZ_1337: polar amino acid ABC transporter, inner membrane subunit [K10040]
* TREAZ_1338: polar amino acid ABC transporter, inner membrane subunit [K10040]
* TREAZ_1340: glutamine transport ATP-binding protein GlnQ [K10041; EC 7.4.2.1]
* TREAZ_0563: L-cystine transport system permease protein TcyL [K10009]
* TREAZ_0562: L-cystine import ATP-binding protein TcyN [K10010; EC 7.4.2.1]
* TREAZ_1322: extracellular ligand-binding receptor [K01999]
* TREAZ_3386: branched-chain amino acid ABC transporter, amino acid-binding protein [K01999]
* TREAZ_1323: HmgE [K01997]
* TREAZ_3387: inner-membrane translocator [K01997]
* TREAZ_1324: high-affinity branched chain amino acid ABC transporter, permease protein [K01998]
* TREAZ_3388: high-affinity branched-chain amino acid transport system permease protein LivM [K01998]
* TREAZ_1325: high affinity branched-chain amino acid ABC transporter, ATP-binding protein [K01995]
* TREAZ_3389: branched-chain amino acid ABC transporter [K01995]
* TREAZ_1326: abc transporter, hydrophobic amino acid uptake transporter (haat) family, ATP-binding protein [K01996]
* metQ_2 (TREAZ_3094): D-methionine ABC transporter, periplasmic D-methionine-binding protein [K02073]
* TREAZ_3202: D-methionine-binding lipoprotein MetQ [K02073]
* metQ_1 (TREAZ_3549): D-methionine ABC transporter, periplasmic D-methionine-binding protein [K02073]
* TREAZ_3095: D-methionine transport system permease protein MetI [K02072]
* TREAZ_3206: D-methionine transport system permease protein MetI [K02072]
* TREAZ_3550: D-methionine transport system permease protein MetI [K02072]
* TREAZ_3096: methionine import ATP-binding protein MetN [K02071]
* TREAZ_3204: methionine import ATP-binding protein MetN 1 [K02071]
* TREAZ_3551: methionine import ATP-binding protein MetN [K02071]
* TREAZ_3563: oligopeptide ABC transporter, periplasmic oligopeptide-binding protein [K15580]
* TREAZ_3562: oligopeptide transport system permease protein OppB [K15581]
* TREAZ_3561: dipeptide transport system permease protein DppC [K15582]
* TREAZ_3560: oligopeptide transport ATP-binding protein OppD [K15583]
* TREAZ_3559: oligopeptide transport ATP-binding protein AppF [K10823]
* TREAZ_0524: putative cation ABC transporter, periplasmic binding protein [K09815]
* TREAZ_1271: ABC-type transport system, periplasmic component [K09815]
* TREAZ_0526: putative ABC-3 [K09816]
* TREAZ_1268: ABC-type transport system, permease component [K09816]
* TREAZ_0525: zinc import ATP-binding protein ZnuC [K09817; EC 7.2.2.20]
* TREAZ_1270: chelated iron transport system membrane protein YfeB [K09817; EC 7.2.2.20]
* TREAZ_0446: BioY protein [K03523]
* TREAZ_0444: cobalt transport protein [K16783]
* TREAZ_0445: cobalt import ATP-binding protein CbiO 2 [K16784; EC 7.6.2.-]
* TREAZ_0731: cobalt transport protein superfamily [K16785]
* TREAZ_1261: cobalt transport protein [K16785]
* TREAZ_0158: putative lipoprotein [K10555]
* TREAZ_0012: releasing system transmembrane [K09808]
* TREAZ_0014: putative lipoprotein releasing system, permease protein [K09808]
* lolD (TREAZ_0013): ABC transporter, ATP-binding protein [K09810; EC 7.6.2.-]
* TREAZ_0539: putative permease, YjgP/YjgQ family [K07091]
* TREAZ_0538: putative permease, YjgP/YjgQ family [K11720]
* TREAZ_1873: ABC transporter, ATP-binding protein [K06861; EC 7.5.2.5]
* TREAZ_2581: ABC transporter, ATP-binding/permease protein [K18889]
* TREAZ_2580: ABC transporter, ATP-binding/permease protein [K18890]
